A KEGG organism pathway
Organism: Thermoactinomyces vulgaris (Prokaryotes > Bacteria > Bacilli > Thermoactinomyces)
Derived from the reference map by orthology, which does not show that the pathway is active here.

Reactions:
L-Selenocysteine => L-Alanine + Hydrogen selenide. L-Selenocysteine + Reduced acceptor <=> Hydrogen selenide + L-Alanine + Acceptor (R03599, EC 4.4.1.16). Catalysed by cysteine desulfurase / selenocysteine lyase: AB849_002640.
Selenate => Adenylyl selenate. ATP + Selenate <=> Diphosphate + Adenylyl selenate (R04929, EC 2.7.7.4). Catalysed by sulfate adenylyltransferase: sat (AB849_007530).
L-Selenocysteine => L-Selenocystathionine. O-Phosphorylhomoserine + L-Selenocysteine <=> L-Selenocystathionine + Orthophosphate (R04944, EC 2.5.1.48). Catalysed by cystathionine gamma-synthase: AB849_008645.
L-Selenocystathionine => Selenohomocysteine. L-Selenocystathionine + H2O <=> Selenohomocysteine + Ammonia + Pyruvate (R04941, EC 4.4.1.13). Catalysed by cysteine-S-conjugate beta-lyase: AB849_008650.
Selenohomocysteine => L-Selenomethionine. Selenohomocysteine + 5-Methyltetrahydropteroyltri-L-glutamate <=> L-Selenomethionine + Tetrahydropteroyltri-L-glutamate (R09365, EC 2.1.1.13). Catalysed by 5-methyltetrahydrofolate--homocysteine methyltransferase: metH (AB849_006345); methionine synthase / methylenetetrahydrofolate reductase (NADH): AB849_006350.
L-Selenomethionine => Methaneselenol. L-Selenomethionine + H2O <=> Methaneselenol + Ammonia + 2-Oxobutanoate (R04770, EC 4.4.1.11). Catalysed by methionine-gamma-lyase: megL (AB849_006310).
L-Selenomethionine => Selenomethionyl-tRNA(Met). ATP + L-Selenomethionine + tRNA(Met) <=> AMP + Diphosphate + Selenomethionyl-tRNA(Met) (R04773, EC 6.1.1.10). Catalysed by methionyl-tRNA synthetase: metG (AB849_004415).
L-Selenocysteine => L-Selenocystathionine. O-Succinyl-L-homoserine + L-Selenocysteine <=> L-Selenocystathionine + Succinate (R04946, EC 2.5.1.48). Catalysed by cystathionine gamma-synthase: AB849_008645.
Selenite => Hydrogen selenide. Hydrogen selenide + 3 NADP+ + 3 H2O <=> Selenite + 3 NADPH + 5 H+ (R03596, EC 1.8.1.9). Catalysed by thioredoxin reductase (NADPH): AB849_004740, trxB (AB849_011705).
Methylselenic acid => Methaneselenol. 2 NADPH + 2 H+ + Methylselenic acid <=> 2 NADP+ + 2 H2O + Methaneselenol (R09372, EC 1.8.1.9). Catalysed by thioredoxin reductase (NADPH): AB849_004740, trxB.

This pathway is Selenocompound metabolism - Thermoactinomyces vulgaris.
KEGG pathway tvu00450
Class: Metabolism > Metabolism of other amino acids
